A KEGG organism pathway
Organism: Streptomyces xiamenensis (Prokaryotes > Bacteria > Actinomycetota > Streptomyces)
Projected from a reference pathway through KEGG orthologs, so not all of it need apply to this organism.

Reaction sequence 1
(1) L-Glutamate => 4-Aminobutanoate. L-Glutamate <=> 4-Aminobutanoate + CO2 (R00261, EC 4.1.1.15). Catalysed by glutamate decarboxylase: SXIM_28140.
(2) 4-Aminobutanoate <=> Succinate semialdehyde. 4-Aminobutanoate + 2-Oxoglutarate <=> Succinate semialdehyde + L-Glutamate (R01648, EC 2.6.1.19). Catalysed by 4-aminobutyrate aminotransferase: SXIM_47860; 4-aminobutyrate aminotransferase / (S)-3-amino-2-methylpropionate transaminase / 5-aminovalerate transaminase: SXIM_44410.
(3) Succinate semialdehyde => Succinate. Succinate semialdehyde + NAD+ + H2O <=> Succinate + NADH + H+ (R00713, EC 1.2.1.16). Catalysed by succinate-semialdehyde dehydrogenase / glutarate-semialdehyde dehydrogenase: SXIM_33360. Alternatively: Succinate semialdehyde + NADP+ + H2O <=> Succinate + NADPH + H+ (R00714, EC 1.2.1.16, 1.2.1.79). Catalysed by succinate-semialdehyde dehydrogenase / glutarate-semialdehyde dehydrogenase: SXIM_33360.

Further reactions
Acetyl-CoA <=> Acetoacetyl-CoA. 2 Acetyl-CoA <=> CoA + Acetoacetyl-CoA (R00238, EC 2.3.1.9). Catalysed by acetyl-CoA C-acetyltransferase: SXIM_41850, SXIM_18670.
(S)-3-Hydroxy-3-methylglutaryl-CoA => Acetoacetate + Acetyl-CoA. (S)-3-Hydroxy-3-methylglutaryl-CoA <=> Acetyl-CoA + Acetoacetate (R01360, EC 4.1.3.4). Catalysed by hydroxymethylglutaryl-CoA lyase: SXIM_37930.
Acetoacetate => Acetoacetyl-CoA. ATP + Acetoacetate + CoA <=> AMP + Diphosphate + Acetoacetyl-CoA (R01357, EC 6.2.1.16). Catalysed by acetoacetyl-CoA synthetase: SXIM_03040.
Succinate <=> Fumarate. Quinone + Succinate <=> Hydroquinone + Fumarate (R02164, EC 1.3.5.1). Catalysed by succinate dehydrogenase flavoprotein subunit: SXIM_09850, SXIM_34470; succinate dehydrogenase iron-sulfur subunit: SXIM_09860, SXIM_34460; succinate dehydrogenase cytochrome b subunit: SXIM_09840, SXIM_34490; succinate dehydrogenase membrane anchor subunit: SXIM_34480.
Pyruvate => (S)-2-Acetolactate. (S)-2-Acetolactate + CO2 <=> 2 Pyruvate (R00226, EC 2.2.1.6). Catalysed by acetolactate synthase I/II/III large subunit: SXIM_16530, SXIM_43300, SXIM_30450; acetolactate synthase I/III small subunit: SXIM_43310.
(R)-Acetoin <=> (R,R)-Butane-2,3-diol. (R,R)-Butane-2,3-diol + NAD+ <=> (R)-Acetoin + NADH + H+ (R02946, EC 1.1.1.4). Catalysed by (R,R)-butanediol dehydrogenase / meso-butanediol dehydrogenase / diacetyl reductase: SXIM_15070.
Diacetyl => (R)-Acetoin. (R)-Acetoin + NAD+ <=> Diacetyl + NADH + H+ (R02855, EC 1.1.1.303). Catalysed by (R,R)-butanediol dehydrogenase / meso-butanediol dehydrogenase / diacetyl reductase: SXIM_15070.
Pyruvate => Acetyl-CoA. 2 Reduced ferredoxin + Acetyl-CoA + CO2 + 2 H+ <=> 2 Oxidized ferredoxin + Pyruvate + CoA (R01196, EC 1.2.7.11). Catalysed by 2-oxoglutarate/2-oxoacid ferredoxin oxidoreductase subunit alpha: SXIM_21720; 2-oxoglutarate/2-oxoacid ferredoxin oxidoreductase subunit beta: SXIM_21730.
Crotonoyl-CoA <=> (S)-3-Hydroxybutanoyl-CoA. (S)-3-Hydroxybutanoyl-CoA <=> Crotonoyl-CoA + H2O (R03026, EC 4.2.1.17). Catalysed by enoyl-CoA hydratase: SXIM_42670.
(S)-3-Hydroxybutanoyl-CoA <=> Acetoacetyl-CoA. (S)-3-Hydroxybutanoyl-CoA + NADP+ <=> Acetoacetyl-CoA + NADPH + H+ (R01976, EC 1.1.1.157). Catalysed by 3-hydroxybutyryl-CoA dehydrogenase: SXIM_04350, SXIM_41690.
Crotonoyl-CoA => Butanoyl-CoA. Butanoyl-CoA + NADP+ <=> Crotonoyl-CoA + NADPH + H+ (R09738, EC 1.3.1.86). Catalysed by crotonyl-CoA reductase: SXIM_01950.
Maleic acid <=> Fumarate (R01087, EC 5.2.1.1). Catalysed by maleate isomerase: SXIM_39380.
meso-2,3-Butanediol <=> (S)-Acetoin. meso-2,3-Butanediol + NAD+ <=> (S)-Acetoin + NADH + H+ (R10504, EC 1.1.1.-). Catalysed by (R,R)-butanediol dehydrogenase / meso-butanediol dehydrogenase / diacetyl reductase: SXIM_15070.

The pathway described above: Butanoate metabolism - Streptomyces xiamenensis
KEGG pathway sxi00650
Class: Metabolism > Carbohydrate metabolism

Modules complete in this genome
GABA (gamma-Aminobutyrate) shunt (M00027)
